Vitamin B6 metabolism in unclassified Clostridiales 6 (metagenomic species pangenome msp_1032)
Subsystem of Gut microbiome atlas model msp_1032, a genome-scale metabolic model of unclassified Clostridiales 6 (metagenomic species pangenome msp_1032). It holds 5 reactions.
The model file names no subsystems; reactions are grouped by the subsystem or pathway that their identifiers have in BiGG, VMH, KEGG or MetaCyc, so a group may be only a fragment of its pathway.

reaction | equation | compartment | EC | gene rule | PMID
ATP:pyridoxal 5'-phosphotransferase | ATP + Pyridoxal -> ADP + Pyridoxal phosphate | cytosol | 2.7.1.35 | - | -
ATP:pyridoxal 5'-phosphotransferase | ATP + Pyridoxol -> ADP + Pyridoxine phosphate | cytosol | 2.7.1.35 | - | -
ATP:pyridoxal 5'-phosphotransferase | ATP + PM -> ADP + Pyridoxamine phosphate | cytosol | 2.7.1.35 | - | -
O-Phospho-4-hydroxy-L-threonine:2-oxoglutarate aminotransferase | 2-Oxoglutarate + 4-(Phosphonooxy)-threonine <-> L-Glutamate + 2-Oxo-3-hydroxy-4-phosphobutanoate | cytosol | 2.6.1.52 | - | -
O-Phospho-4-hydroxy-L-threonine phospho-lyase (adding water) | H2O + 4-(Phosphonooxy)-threonine -> Phosphate + H+ + 4-Hydroxy-L-threonine | cytosol | 4.2.3.1 | - | -